Sulfur metabolism in Opitutus terrae PB90 1
Subsystem of EMBL GEMs Opitutus terrae PB90 1, a genome-scale metabolic model of Opitutus terrae PB90 1. It holds 5 reactions and 3 genes.
The model file names no subsystems; reactions are grouped by the subsystem or pathway that their identifiers have in BiGG, VMH, KEGG or MetaCyc, so a group may be only a fragment of its pathway.

1. FMNH2 dependent monooxygenase (FDMOtau)
   Reduced FMN + O2 + Taurine => Aminoacetaldehyde + FMN + H+ + H2O + Sulfite  (cytosol)

2. Aminoacetaldehyde oxidation (ALDD31)
   Aminoacetaldehyde + H2O + NAD+ => Glycine + 2 H+ + NADH  (cytosol)
   Genes: WP_012376543.1

3. Sulfite reductase (NADPH2) (SULRi), EC 1.8.1.2
   5 H+ + 3 NADPH + Sulfite => 3 H2O + Hydrogen sulfide + 3 NADP+  (cytosol)
   Genes: WP_012375249.1 and WP_012376594.1

4. Thiosulfate Reductase (TSULR3e), EC 2.8.1.3
   2 Reduced glutathione + Thiosulfate <=> Oxidized glutathione + Hydrogen sulfide + Sulfite  (cytosol)

5. Sulfite reductase (menaquinol) periplasmic (SULR2pp)
   3 Menaquinol 8 [cytosol] + 2 H+ [periplasm] + Sulfite [periplasm] => 3 Menaquinone 8 [cytosol] + 3 H2O [periplasm] + Hydrogen sulfide [periplasm]

Genes: WP_012376543.1, WP_012375249.1, WP_012376594.1